Organism: Gynuella sunshinyii YC6258, genome GCF_000940805.1 (Gammaproteobacteria); 4 of 4 orthologous groups of one pathway present.

- SerA, Phosphoglycerate dehydrogenase (COG0111; EC 1.1.1.95): YC6258_RS07430 (WP_044616448.1, 323 aa), YC6258_RS07945 (WP_044616529.1, 409 aa), YC6258_RS12965 (WP_044617363.1, 378 aa), YC6258_RS20550 (WP_044618587.1, 313 aa), YC6258_RS23935 (WP_044619118.1, 389 aa)
  (2R)-3-phosphoglycerate + NAD(+) = 3-phosphooxypyruvate + NADH + H(+)
- SerC, Phosphoserine aminotransferase (COG1932; EC 2.6.1.52): YC6258_RS19800 (WP_044618454.1, 359 aa)
  (1) O-phospho-L-serine + 2-oxoglutarate = 3-phosphooxypyruvate + L-glutamate. (2) 4-(phosphooxy)-L-threonine + 2-oxoglutarate = (R)-3-hydroxy-2-oxo-4-phosphooxybutanoate + L-glutamate
- SerB, Phosphoserine phosphatase (COG0560; EC 3.1.3.3): YC6258_RS04485 (WP_044615982.1, 226 aa), YC6258_RS08760 (WP_044616660.1, 405 aa), YC6258_RS16975 (WP_044617992.1, 205 aa), YC6258_RS25675 (WP_044620430.1, 218 aa)
  (1) O-phospho-L-serine + H2O = L-serine + phosphate. (2) O-phospho-D-serine + H2O = D-serine + phosphate
- GlyA, Glycine/serine hydroxymethyltransferase (COG0112; EC 2.1.2.1): YC6258_RS23640 (WP_044619067.1, 420 aa)
  (6R)-5,10-methylene-5,6,7,8-tetrahydrofolate + glycine + H2O = (6S)-5,6,7,8-tetrahydrofolate + L-serine

Pathway or system: Serine biosynthesis.
